Organism: Agrobacterium bohemicum. Proteins placed by automatic annotation (unreviewed entries).

Sub-pathway: dTMP from thymine
Step 1 of 2: thymidine phosphorylase (EC 2.4.2.4); pyrimidine-nucleoside phosphorylase (EC 2.4.2.2). Genes: deoA (ATO67_13515, A0A135NZB5)
  thymidine + phosphate = 2-deoxy-alpha-D-ribose 1-phosphate + thymine [RHEA:16037]

Pathway: dTMP biosynthesis via salvage pathway (pyrimidine metabolism) in Agrobacterium bohemicum.
